Subunit: IBA57
Organism: Homo sapiens

Predicted complexes listed under this subunit:
1. IBA57, ISCA2, RAB37 [hu.MAP3]